MapMan bin: RNA processing > RNA modification > thiolation > CTU1-URM1 pathway > CTU1-CTU2 tRNA thiouridylase complex
Species: Acer truncatum
Database: MapMan bin assignment (PLAZA 5.0)
Identifier: 16.5.5.1.4
Parent bin: RNA processing > RNA modification > thiolation > CTU1-URM1 pathway
Child terms with annotated genes: RNA processing > RNA modification > thiolation > CTU1-URM1 pathway > CTU1-CTU2 tRNA thiouridylase complex > component CTU1 (1); RNA processing > RNA modification > thiolation > CTU1-URM1 pathway > CTU1-CTU2 tRNA thiouridylase complex > component CTU2 (2)

RNA processing > RNA modification > thiolation > CTU1-URM1 pathway > CTU1-CTU2 tRNA thiouridylase complex > component CTU1 (1):
- Atru.chr13.175_Atru.chr13.176

RNA processing > RNA modification > thiolation > CTU1-URM1 pathway > CTU1-CTU2 tRNA thiouridylase complex > component CTU2 (2):
Atru.chr1.1098, Atru.chr1.1100
